Organism: Adineta steineri. Proteins placed by automatic annotation (unreviewed entries).

Member: 2-methoxy-6-polyprenyl-1,4-benzoquinol methylase (EC 2.1.1.201). Genes: QVE165_LOCUS42954 (A0A813RA66), QVE165_LOCUS42872 (A0A815SKC8)
  a 2-methoxy-6-(all-trans-polyprenyl)benzene-1,4-diol + S-adenosyl-L-methionine = a 5-methoxy-2-methyl-3-(all-trans-polyprenyl)benzene-1,4-diol + S-adenosyl-L-homocysteine + H(+) [RHEA:28286]
Member: 3-demethylubiquinol 3-O-methyltransferase (EC 2.1.1.64); polyprenyldihydroxybenzoate methyltransferase (EC 2.1.1.114). Genes: QVE165_LOCUS10740 (A0A814PHL6)
  a 3-demethylubiquinol + S-adenosyl-L-methionine = a ubiquinol + S-adenosyl-L-homocysteine + H(+) [RHEA:44380]
  a 3-demethylubiquinone + S-adenosyl-L-methionine = a ubiquinone + S-adenosyl-L-homocysteine [RHEA:81215]
  a 3,4-dihydroxy-5-(all-trans-polyprenyl)benzoate + S-adenosyl-L-methionine = a 4-hydroxy-3-methoxy-5-(all-trans-polyprenyl)benzoate + S-adenosyl-L-homocysteine + H(+) [RHEA:44452]
Member: 4-hydroxybenzoate polyprenyltransferase (EC 2.5.1.39). Genes: QVE165_LOCUS49451 (A0A815DSS6)
  an all-trans-polyprenyl diphosphate + 4-hydroxybenzoate = a 4-hydroxy-3-(all-trans-polyprenyl)benzoate + diphosphate [RHEA:44504]
  all-trans-decaprenyl diphosphate + 4-hydroxybenzoate = 4-hydroxy-3-(all-trans-decaprenyl)benzoate + diphosphate [RHEA:44564]
  all-trans-nonaprenyl diphosphate + 4-hydroxybenzoate = 4-hydroxy-3-(all-trans-nonaprenyl)benzoate + diphosphate [RHEA:17709]
Member: 3-demethoxyubiquinol 3-hydroxylase (EC 1.14.99.60). Genes: QVE165_LOCUS48896 (A0A814U499), QVE165_LOCUS39324 (A0A814ZBK8)
  a 5-methoxy-2-methyl-3-(all-trans-polyprenyl)benzene-1,4-diol + AH2 + O2 = a 3-demethylubiquinol + A + H2O [RHEA:50908]
Member: 4-hydroxy-3-methoxy-5-polyprenylbenzoate decarboxylase (EC 4.1.1.130). Genes: QVE165_LOCUS20069 (A0A814DYB6), QVE165_LOCUS42741 (A0A814F5X0)
  a 4-hydroxy-3-methoxy-5-(all-trans-polyprenyl)benzoate + H(+) = a 2-methoxy-6-(all-trans-polyprenyl)phenol + CO2 [RHEA:81179]
Member: 2-methoxy-6-polyprenylphenol 4-hydroxylase (EC 1.14.15.46); 4-hydroxy-3-polyprenylbenzoate 5-hydroxylase (EC 1.14.15.45). Genes: QVE165_LOCUS28455 (A0A814ZY86)
  a 2-methoxy-6-(all-trans-polyprenyl)phenol + 2 reduced [2Fe-2S]-[ferredoxin] + O2 + 2 H(+) = a 2-methoxy-6-(all-trans-polyprenyl)benzene-1,4-diol + 2 oxidized [2Fe-2S]-[ferredoxin] + H2O [RHEA:81183]
  a 4-hydroxy-3-(all-trans-polyprenyl)benzoate + 2 reduced [2Fe-2S]-[ferredoxin] + O2 + 2 H(+) = a 3,4-dihydroxy-5-(all-trans-polyprenyl)benzoate + 2 oxidized [2Fe-2S]-[ferredoxin] + H2O [RHEA:81195]
Member: 4-hydroxy-3-polyprenylbenzoate 5-hydroxylase (EC 1.14.15.45); 2-methoxy-6-polyprenylphenol 4-hydroxylase (EC 1.14.15.46). Genes: QVE165_LOCUS35729 (A0A815JNY8)
  a 4-hydroxy-3-(all-trans-polyprenyl)benzoate + 2 reduced [2Fe-2S]-[ferredoxin] + O2 + 2 H(+) = a 3,4-dihydroxy-5-(all-trans-polyprenyl)benzoate + 2 oxidized [2Fe-2S]-[ferredoxin] + H2O [RHEA:81195]
  a 2-methoxy-6-(all-trans-polyprenyl)phenol + 2 reduced [2Fe-2S]-[ferredoxin] + O2 + 2 H(+) = a 2-methoxy-6-(all-trans-polyprenyl)benzene-1,4-diol + 2 oxidized [2Fe-2S]-[ferredoxin] + H2O [RHEA:81183]
Other members. Genes: QVE165_LOCUS4634 (A0A813TQ06), QVE165_LOCUS18355 (A0A814LGA8)

Pathway: ubiquinone biosynthesis (cofactor biosynthesis) in Adineta steineri.
